Path2Models BMID000000141739: Glycosaminoglycan degradation
Organism: Coprinopsis cinerea (strain Okayama-7 / 130 / ATCC MYA-4618 / FGSC 9003)
2 reactions and 2 genes.
The model assigns no subsystems; reactions are grouped by the KEGG pathway of their KEGG reaction, so a group may be only a fragment of its pathway. Arrows are two-way because the pipeline did not curate directions.

1. R07810_c, EC 3.2.1.52
   H2O + MNXM7904 ⇌ N-acetyl-D-galactosamine + MNXM9325  (intracellular)
   Genes: CC1G_03420 or CC1G_03425
   KEGG R07810

2. R07809_c, EC 3.2.1.52
   H2O + MNXM9280 ⇌ N-acetyl-D-galactosamine + MNXM9325  (intracellular)
   Genes: CC1G_03420 or CC1G_03425
   KEGG R07809